Zpz_sc00237.1.g00090.1.sm.mkhc targets (part 11 of 15)
Zoysia pacifica, PlantRegMap

Genes with the motif in their promoter, continued:
Zpz_sc01757.1.g00080.1.sm.mk, Zpz_sc03864.1.g00050.1.sm.mkhc, Zpz_sc01347.1.g00050.1.am.mk, Zpz_sc06220.1.g00010.1.am.mk, Zpz_sc00533.1.g00140.1.sm.mkhc, Zpz_sc01224.1.g00260.1.sm.mkhc, Zpz_sc01250.1.g00090.1.sm.mkhc, Zpz_sc02060.1.g00060.1.sm.mkhc, Zpz_sc01246.1.g00120.1.am.mk, Zpz_sc04188.1.g00020.1.sm.mk, Zpz_sc00240.1.g00100.1.sm.mkhc, Zpz_sc00043.1.g00380.1.am.mk, Zpz_sc03515.1.g00030.1.sm.mkhc, Zpz_sc00999.1.g00090.1.sm.mkhc, Zpz_sc02491.1.g00030.1.sm.mk, Zpz_sc04069.1.g00050.1.sm.mkhc, Zpz_sc00081.1.g00040.1.am.mk, Zpz_sc00014.1.g00700.1.sm.mkhc, Zpz_sc01572.1.g00030.1.am.mk, Zpz_sc00607.1.g00330.1.es.mkhc, Zpz_sc02930.1.g00070.1.am.mk, Zpz_sc00709.1.g00050.1.am.mk, Zpz_sc01025.1.g00050.1.sm.mkhc, Zpz_sc00863.1.g00030.1.sm.mkhc, Zpz_sc00412.1.g00320.1.sm.mk,
Zpz_sc00151.1.g00370.1.am.mk, Zpz_sc00046.1.g00580.1.sm.mkhc, Zpz_sc00036.1.g01110.1.sm.mk, Zpz_sc00794.1.g00110.1.am.mk, Zpz_sc00254.1.g00120.1.sm.mkhc, Zpz_sc00058.1.g00850.1.sm.mk, Zpz_sc01556.1.g00130.1.sm.mkhc, Zpz_sc00115.1.g00320.1.sm.mk, Zpz_sc00523.1.g00270.1.sm.mk, Zpz_sc01251.1.g00210.1.am.mkhc, Zpz_sc01375.1.g00110.1.am.mk, Zpz_sc02667.1.g00010.1.am.mk, Zpz_sc00181.1.g00300.1.sm.mkhc, Zpz_sc03402.1.g00080.1.am.mk, Zpz_sc00104.1.g00240.1.am.mk, Zpz_sc02235.1.g00030.1.sm.mkhc, Zpz_sc00530.1.g00290.1.am.mk, Zpz_sc00016.1.g00390.1.sm.mk, Zpz_sc03260.1.g00020.1.am.mk, Zpz_sc00121.1.g00680.1.sm.mkhc, Zpz_sc00372.1.g00400.1.sm.mkhc, Zpz_sc01579.1.g00090.1.sm.mkhc, Zpz_sc00002.1.g01200.1.sm.mkhc, Zpz_sc00879.1.g00140.1.sm.mkhc, Zpz_sc02159.1.g00110.1.sm.mk,
Zpz_sc00316.1.g00160.1.am.mkhc, Zpz_sc04353.1.g00010.1.am.mkhc, Zpz_sc02996.1.g00070.1.am.mkhc, Zpz_sc00013.1.g00610.1.sm.mk, Zpz_sc00514.1.g00080.1.am.mk, Zpz_sc01788.1.g00060.1.am.mk, Zpz_sc00632.1.g00020.1.sm.mkhc, Zpz_sc00411.1.g00090.1.am.mk, Zpz_sc02242.1.g00010.1.sm.mk, Zpz_sc02627.1.g00050.1.sm.mk, Zpz_sc00950.1.g00100.1.sm.mkhc, Zpz_sc00476.1.g00350.1.sm.mk, Zpz_sc03494.1.g00020.1.sm.mk, Zpz_sc00039.1.g00420.1.sm.mkhc, Zpz_sc00007.1.g01800.1.sm.mkhc, Zpz_sc03601.1.g00040.1.es.mkhc, Zpz_sc06445.1.g00010.1.am.mk, Zpz_sc00196.1.g00220.1.sm.mkhc, Zpz_sc00252.1.g00080.1.sm.mkhc, Zpz_sc03075.1.g00080.1.sm.mk, Zpz_sc00032.1.g00470.1.am.mk, Zpz_sc00567.1.g00190.1.sm.mk, Zpz_sc03216.1.g00010.1.am.mk, Zpz_sc00283.1.g00160.1.sm.mk, Zpz_sc00042.1.g00340.1.sm.mkhc,
Zpz_sc02848.1.g00030.1.sm.mkhc, Zpz_sc00528.1.g00170.1.sm.mkhc, Zpz_sc01309.1.g00020.1.sm.mkhc, Zpz_sc01369.1.g00030.1.am.mk, Zpz_sc01676.1.g00200.1.am.mkhc, Zpz_sc00591.1.g00210.1.sm.mkhc, Zpz_sc00074.1.g00170.1.sm.mk, Zpz_sc00034.1.g00620.1.sm.mk, Zpz_sc02125.1.g00090.1.sm.mkhc, Zpz_sc00778.1.g00140.1.sm.mkhc, Zpz_sc03650.1.g00010.1.sm.mkhc, Zpz_sc00029.1.g00380.1.am.mkhc, Zpz_sc00721.1.g00270.1.sm.mkhc, Zpz_sc00034.1.g00130.1.sm.mk, Zpz_sc06384.1.g00010.1.am.mk, Zpz_sc00155.1.g00330.1.am.mkhc, Zpz_sc00004.1.g00920.1.am.mk, Zpz_sc01897.1.g00050.1.sm.mk, Zpz_sc00004.1.g00740.1.am.mk, Zpz_sc00691.1.g00020.1.am.mk, Zpz_sc01650.1.g00140.1.am.mk, Zpz_sc00039.1.g00600.1.am.mk, Zpz_sc01370.1.g00090.1.sm.mkhc, Zpz_sc03540.1.g00040.1.am.mk, Zpz_sc05145.1.g00010.1.sm.mkhc,
Zpz_sc00015.1.g00960.1.am.mk, Zpz_sc02344.1.g00080.1.sm.mkhc, Zpz_sc00744.1.g00150.1.am.mk, Zpz_sc00022.1.g00220.1.sm.mk, Zpz_sc00127.1.g00370.1.am.mk, Zpz_sc00206.1.g00420.1.sm.mkhc, Zpz_sc02131.1.g00090.1.sm.mkhc, Zpz_sc01789.1.g00040.1.sm.mk, Zpz_sc00628.1.g00160.1.sm.mk, Zpz_sc00008.1.g01230.1.sm.mkhc, Zpz_sc04897.1.g00030.1.am.mk, Zpz_sc01938.1.g00090.1.am.mkhc, Zpz_sc00766.1.g00150.1.am.mkhc, Zpz_sc00842.1.g00080.1.am.mkhc, Zpz_sc02970.1.g00020.1.sm.mkhc, Zpz_sc02896.1.g00010.1.am.mk, Zpz_sc00003.1.g00090.1.am.mk, Zpz_sc01938.1.g00120.1.am.mk, Zpz_sc00919.1.g00290.1.am.mk, Zpz_sc00338.1.g00350.1.am.mkhc, Zpz_sc02722.1.g00090.1.am.mk, Zpz_sc00594.1.g00110.1.am.mk, Zpz_sc00092.1.g00030.1.am.mk, Zpz_sc00412.1.g00300.1.sm.mk, Zpz_sc00105.1.g00090.1.sm.mkhc,
Zpz_sc00003.1.g02020.1.sm.mk, Zpz_sc00028.1.g00020.1.am.mk, Zpz_sc00565.1.g00380.1.am.mk, Zpz_sc00029.1.g00250.1.sm.mkhc, Zpz_sc00069.1.g00490.1.sm.mkhc, Zpz_sc01310.1.g00140.1.sm.mk, Zpz_sc00794.1.g00230.1.am.mk, Zpz_sc01365.1.g00040.1.sm.mkhc, Zpz_sc02229.1.g00070.1.sm.mk, Zpz_sc01400.1.g00080.1.sm.mkhc, Zpz_sc02614.1.g00050.1.sm.mkhc, Zpz_sc01020.1.g00080.1.am.mk, Zpz_sc03561.1.g00070.1.sm.mkhc, Zpz_sc00292.1.g00070.1.am.mkhc, Zpz_sc02664.1.g00020.1.sm.mk, Zpz_sc02227.1.g00020.1.sm.mkhc, Zpz_sc00111.1.g00330.1.sm.mkhc, Zpz_sc02958.1.g00080.1.sm.mk, Zpz_sc00015.1.g00570.1.sm.mkhc, Zpz_sc01072.1.g00110.1.sm.mk, Zpz_sc01611.1.g00150.1.am.mk, Zpz_sc00783.1.g00050.1.am.mk, Zpz_sc02115.1.g00050.1.sm.mkhc, Zpz_sc04109.1.g00030.1.am.mk, Zpz_sc03825.1.g00020.1.am.mk,
Zpz_sc00582.1.g00070.1.sm.mk, Zpz_sc00426.1.g00110.1.am.mkhc, Zpz_sc02398.1.g00020.1.am.mk, Zpz_sc03140.1.g00020.1.sm.mkhc, Zpz_sc00426.1.g00300.1.am.mkhc, Zpz_sc01161.1.g00100.1.sm.mk, Zpz_sc00191.1.g00050.1.am.mk, Zpz_sc00194.1.g00030.1.am.mk, Zpz_sc00491.1.g00210.1.am.mk, Zpz_sc02465.1.g00110.1.sm.mk, Zpz_sc02204.1.g00050.1.sm.mkhc, Zpz_sc03269.1.g00060.1.sm.mk, Zpz_sc00002.1.g01440.1.am.mk, Zpz_sc00155.1.g00100.1.sm.mk, Zpz_sc07756.1.g00010.1.am.mk, Zpz_sc01420.1.g00040.1.sm.mk, Zpz_sc01659.1.g00030.1.sm.mkhc, Zpz_sc01697.1.g00140.1.am.mk, Zpz_sc04530.1.g00020.1.sm.mkhc, Zpz_sc00016.1.g00540.1.sm.mkhc, Zpz_sc01627.1.g00060.1.sm.mkhc, Zpz_sc01810.1.g00040.1.am.mk, Zpz_sc01025.1.g00010.1.am.mk, Zpz_sc02243.1.g00110.1.sm.mkhc, Zpz_sc00091.1.g00220.1.am.mk,
Zpz_sc00368.1.g00260.1.sm.mkhc, Zpz_sc00058.1.g00700.1.sm.mkhc, Zpz_sc04168.1.g00010.1.sm.mkhc, Zpz_sc00598.1.g00270.1.sm.mkhc, Zpz_sc01055.1.g00200.1.sm.mkhc, Zpz_sc00097.1.g00060.1.sm.mk, Zpz_sc00483.1.g00450.1.sm.mkhc, Zpz_sc00749.1.g00060.1.am.mk, Zpz_sc00298.1.g00360.1.sm.mk, Zpz_sc01805.1.g00040.1.sm.mk, Zpz_sc00713.1.g00110.1.am.mk, Zpz_sc00351.1.g00310.1.am.mkhc, Zpz_sc00240.1.g00420.1.am.mk, Zpz_sc01793.1.g00110.1.am.mk, Zpz_sc00007.1.g00470.1.sm.mk, Zpz_sc01641.1.g00030.1.am.mk, Zpz_sc00029.1.g00530.1.sm.mk, Zpz_sc00079.1.g00310.1.am.mk, Zpz_sc00817.1.g00240.1.am.mk, Zpz_sc00553.1.g00170.1.sm.mkhc, Zpz_sc02423.1.g00020.1.sm.mk, Zpz_sc00466.1.g00240.1.am.mk, Zpz_sc01405.1.g00080.1.sm.mk, Zpz_sc00831.1.g00240.1.sm.mk, Zpz_sc01528.1.g00150.1.sm.mkhc,
Zpz_sc01108.1.g00020.1.am.mk, Zpz_sc02471.1.g00010.1.sm.mk, Zpz_sc01060.1.g00040.1.sm.mkhc, Zpz_sc00018.1.g00660.1.sm.mk, Zpz_sc01331.1.g00180.1.sm.mkhc, Zpz_sc00668.1.g00050.1.am.mk, Zpz_sc03910.1.g00010.1.am.mk, Zpz_sc01826.1.g00060.1.sm.mkhc, Zpz_sc04399.1.g00020.1.sm.mkhc, Zpz_sc00030.1.g00360.1.sm.mkhc, Zpz_sc01547.1.g00120.1.sm.mkhc, Zpz_sc04621.1.g00020.1.sm.mkhc, Zpz_sc01129.1.g00050.1.sm.mk, Zpz_sc00036.1.g00250.1.am.mk, Zpz_sc00677.1.g00010.1.sm.mk, Zpz_sc02213.1.g00030.1.am.mk, Zpz_sc02711.1.g00040.1.sm.mkhc, Zpz_sc00109.1.g00230.1.sm.mkhc, Zpz_sc02475.1.g00090.1.am.mk, Zpz_sc00003.1.g00850.1.am.mk, Zpz_sc01710.1.g00080.1.am.mk, Zpz_sc00222.1.g00190.1.sm.mkhc, Zpz_sc00917.1.g00080.1.am.mk, Zpz_sc01713.1.g00110.1.am.mk, Zpz_sc00020.1.g00140.1.sm.mkhc,
Zpz_sc01019.1.g00260.1.am.mkhc, Zpz_sc00385.1.g00030.1.sm.mkhc, Zpz_sc02528.1.g00020.1.sm.mkhc, Zpz_sc01145.1.g00150.1.am.mk, Zpz_sc03161.1.g00040.1.am.mkhc, Zpz_sc00962.1.g00100.1.am.mk, Zpz_sc00263.1.g00320.1.am.mkhc, Zpz_sc02268.1.g00030.1.sm.mkhc, Zpz_sc00001.1.g00310.1.sm.mkhc, Zpz_sc00900.1.g00180.1.am.mkhc, Zpz_sc04214.1.g00010.1.am.mk, Zpz_sc00817.1.g00260.1.am.mk, Zpz_sc00717.1.g00260.1.es.mkhc, Zpz_sc00568.1.g00110.1.sm.mkhc, Zpz_sc03305.1.g00060.1.am.mk, Zpz_sc02405.1.g00050.1.sm.mkhc, Zpz_sc00158.1.g00460.1.sm.mk, Zpz_sc00016.1.g01330.1.am.mk, Zpz_sc00486.1.g00240.1.am.mk, Zpz_sc01224.1.g00190.1.sm.mk, Zpz_sc01137.1.g00040.1.sm.mk, Zpz_sc02835.1.g00020.1.sm.mkhc, Zpz_sc02477.1.g00010.1.am.mk, Zpz_sc04474.1.g00030.1.am.mk, Zpz_sc00699.1.g00180.1.am.mkhc,
Zpz_sc00104.1.g00040.1.am.mk, Zpz_sc00370.1.g00010.1.sm.mkhc, Zpz_sc00518.1.g00180.1.am.mk, Zpz_sc02963.1.g00030.1.sm.mk, Zpz_sc08964.1.g00010.1.sm.mk, Zpz_sc00807.1.g00130.1.sm.mk, Zpz_sc02647.1.g00010.1.sm.mk, Zpz_sc00304.1.g00200.1.am.mk, Zpz_sc01280.1.g00130.1.sm.mk, Zpz_sc01503.1.g00070.1.sm.mk, Zpz_sc00234.1.g00440.1.sm.mk, Zpz_sc00794.1.g00220.1.sm.mkhc, Zpz_sc00497.1.g00230.1.sm.mkhc, Zpz_sc04860.1.g00030.1.sm.mk, Zpz_sc03824.1.g00050.1.am.mk, Zpz_sc00476.1.g00020.1.am.mk, Zpz_sc00665.1.g00110.1.am.mk, Zpz_sc02441.1.g00030.1.am.mk, Zpz_sc00803.1.g00180.1.sm.mkhc, Zpz_sc01843.1.g00010.1.am.mk, Zpz_sc01916.1.g00060.1.sm.mkhc, Zpz_sc02440.1.g00010.1.sm.mk, Zpz_sc04059.1.g00020.1.sm.mk, Zpz_sc01687.1.g00150.1.sm.mkhc, Zpz_sc03765.1.g00030.1.am.mk,
Zpz_sc00368.1.g00190.1.sm.mk, Zpz_sc01175.1.g00080.1.am.mk, Zpz_sc00477.1.g00100.1.sm.mkhc, Zpz_sc00039.1.g00320.1.am.mk, Zpz_sc03582.1.g00090.1.am.mk, Zpz_sc03201.1.g00010.1.sm.mk, Zpz_sc01699.1.g00190.1.am.mk, Zpz_sc00395.1.g00070.1.am.mk, Zpz_sc03689.1.g00060.1.am.mk, Zpz_sc02812.1.g00080.1.sm.mk, Zpz_sc00996.1.g00110.1.sm.mkhc, Zpz_sc02012.1.g00110.1.sm.mkhc, Zpz_sc00003.1.g01110.1.am.mkhc, Zpz_sc03605.1.g00050.1.am.mk, Zpz_sc00453.1.g00090.1.sm.mk, Zpz_sc03623.1.g00020.1.am.mk, Zpz_sc03118.1.g00010.1.am.mk, Zpz_sc02434.1.g00010.1.am.mk, Zpz_sc04484.1.g00010.1.sm.mkhc, Zpz_sc00518.1.g00240.1.sm.mk, Zpz_sc01746.1.g00080.1.sm.mk, Zpz_sc00192.1.g00260.1.sm.mkhc, Zpz_sc00644.1.g00200.1.am.mkhc, Zpz_sc01379.1.g00080.1.sm.mkhc, Zpz_sc00597.1.g00170.1.am.mk,
Zpz_sc00096.1.g00310.1.sm.mkhc, Zpz_sc00049.1.g00090.1.am.mk, Zpz_sc00155.1.g00350.1.am.mk, Zpz_sc00973.1.g00050.1.sm.mk, Zpz_sc00406.1.g00280.1.am.mk, Zpz_sc00851.1.g00150.1.es.mkhc, Zpz_sc01175.1.g00120.1.sm.mk, Zpz_sc00763.1.g00180.1.sm.mkhc, Zpz_sc03394.1.g00030.1.am.mk, Zpz_sc00110.1.g00370.1.am.mkhc, Zpz_sc00140.1.g00220.1.sm.mkhc, Zpz_sc02442.1.g00110.1.sm.mkhc, Zpz_sc01641.1.g00040.1.am.mk, Zpz_sc04359.1.g00010.1.am.mk, Zpz_sc00372.1.g00450.1.sm.mkhc, Zpz_sc01558.1.g00050.1.am.mk, Zpz_sc01843.1.g00090.1.am.mk, Zpz_sc01251.1.g00110.1.sm.mkhc, Zpz_sc02146.1.g00020.1.sm.mkhc, Zpz_sc00486.1.g00330.1.sm.mkhc, Zpz_sc01912.1.g00080.1.sm.mkhc, Zpz_sc03925.1.g00030.1.am.mkhc, Zpz_sc04086.1.g00010.1.am.mk, Zpz_sc00381.1.g00310.1.am.mk, Zpz_sc02446.1.g00080.1.sm.mkhc,
Zpz_sc03415.1.g00040.1.am.mk, Zpz_sc00120.1.g00300.1.am.mk, Zpz_sc00292.1.g00200.1.sm.mkhc, Zpz_sc00650.1.g00320.1.am.mk, Zpz_sc01007.1.g00020.1.am.mk, Zpz_sc00392.1.g00050.1.am.mk, Zpz_sc01937.1.g00090.1.sm.mk, Zpz_sc00858.1.g00210.1.am.mkhc, Zpz_sc00286.1.g00300.1.sm.mkhc, Zpz_sc03699.1.g00060.1.am.mk, Zpz_sc01743.1.g00050.1.am.mk, Zpz_sc04975.1.g00050.1.am.mk, Zpz_sc02215.1.g00060.1.sm.mk, Zpz_sc02171.1.g00090.1.sm.mk, Zpz_sc03270.1.g00040.1.am.mk, Zpz_sc02761.1.g00030.1.sm.mkhc, Zpz_sc02911.1.g00050.1.am.mkhc, Zpz_sc00108.1.g00540.1.sm.mkhc, Zpz_sc01454.1.g00190.1.sm.mk, Zpz_sc02445.1.g00010.1.sm.mk, Zpz_sc02557.1.g00080.1.sm.mkhc, Zpz_sc03224.1.g00040.1.am.mk, Zpz_sc00382.1.g00390.1.am.mk, Zpz_sc00807.1.g00160.1.sm.mkhc, Zpz_sc03867.1.g00040.1.sm.mkhc,
Zpz_sc01138.1.g00040.1.sm.mk, Zpz_sc00997.1.g00030.1.sm.mkhc, Zpz_sc00843.1.g00110.1.sm.mkhc, Zpz_sc00379.1.g00100.1.am.mk, Zpz_sc00183.1.g00040.1.sm.mk, Zpz_sc00350.1.g00240.1.am.mk, Zpz_sc00398.1.g00030.1.sm.mk, Zpz_sc00403.1.g00010.1.sm.mkhc, Zpz_sc02937.1.g00080.1.sm.mk, Zpz_sc02712.1.g00100.1.am.mk, Zpz_sc00930.1.g00030.1.am.mk, Zpz_sc00119.1.g00490.1.am.mk, Zpz_sc01866.1.g00130.1.sm.mkhc, Zpz_sc00988.1.g00090.1.sm.mkhc, Zpz_sc00020.1.g00610.1.sm.mkhc, Zpz_sc00567.1.g00140.1.sm.mkhc, Zpz_sc00033.1.g00640.1.am.mk, Zpz_sc00149.1.g00370.1.am.mk, Zpz_sc01963.1.g00170.1.sm.mk, Zpz_sc00638.1.g00050.1.sm.mk, Zpz_sc00926.1.g00010.1.am.mk, Zpz_sc00097.1.g00520.1.am.mk, Zpz_sc08499.1.g00010.1.sm.mk, Zpz_sc01827.1.g00120.1.sm.mk, Zpz_sc00964.1.g00260.1.sm.mk,
Zpz_sc00533.1.g00120.1.am.mk, Zpz_sc00220.1.g00030.1.sm.mkhc, Zpz_sc00174.1.g00310.1.am.mkhc, Zpz_sc00046.1.g01010.1.sm.mkhc, Zpz_sc02157.1.g00040.1.sm.mkhc, Zpz_sc00809.1.g00100.1.sm.mk, Zpz_sc01327.1.g00050.1.am.mk, Zpz_sc00629.1.g00100.1.am.mk, Zpz_sc00501.1.g00300.1.am.mk, Zpz_sc05178.1.g00010.1.sm.mk, Zpz_sc00040.1.g00160.1.sm.mkhc, Zpz_sc00517.1.g00180.1.am.mk, Zpz_sc00101.1.g00010.1.sm.mkhc, Zpz_sc00711.1.g00040.1.am.mk, Zpz_sc00654.1.g00250.1.sm.mk, Zpz_sc00708.1.g00100.1.sm.mkhc, Zpz_sc00150.1.g00240.1.sm.mk, Zpz_sc00876.1.g00100.1.sm.mkhc, Zpz_sc01454.1.g00120.1.sm.mkhc, Zpz_sc00787.1.g00030.1.sm.mk, Zpz_sc00725.1.g00180.1.am.mk, Zpz_sc00166.1.g00100.1.sm.mkhc, Zpz_sc00935.1.g00180.1.sm.mk, Zpz_sc02102.1.g00080.1.am.mk, Zpz_sc00703.1.g00180.1.sm.mkhc,
Zpz_sc02044.1.g00070.1.am.mk, Zpz_sc04360.1.g00020.1.sm.mkhc, Zpz_sc00002.1.g01390.1.am.mk, Zpz_sc02137.1.g00110.1.am.mk, Zpz_sc01479.1.g00120.1.sm.mkhc, Zpz_sc01089.1.g00080.1.sm.mk, Zpz_sc00377.1.g00180.1.sm.mkhc, Zpz_sc02378.1.g00080.1.am.mk, Zpz_sc00472.1.g00060.1.am.mkhc, Zpz_sc02316.1.g00030.1.sm.mkhc, Zpz_sc02084.1.g00130.1.am.mk, Zpz_sc03126.1.g00050.1.am.mk, Zpz_sc01759.1.g00030.1.sm.mkhc, Zpz_sc00006.1.g00090.1.sm.mk, Zpz_sc02601.1.g00060.1.am.mk, Zpz_sc01907.1.g00130.1.am.mk, Zpz_sc01936.1.g00030.1.am.mk, Zpz_sc02207.1.g00100.1.am.mk, Zpz_sc01171.1.g00070.1.sm.mk, Zpz_sc03277.1.g00080.1.am.mk, Zpz_sc00638.1.g00130.1.am.mk, Zpz_sc03594.1.g00030.1.am.mk, Zpz_sc00889.1.g00140.1.sm.mkhc, Zpz_sc01124.1.g00220.1.sm.mkhc, Zpz_sc00037.1.g00340.1.sm.mkhc,
Zpz_sc01617.1.g00040.1.am.mk, Zpz_sc01676.1.g00100.1.sm.mkhc, Zpz_sc00677.1.g00120.1.am.mk, Zpz_sc03010.1.g00040.1.sm.mkhc, Zpz_sc01248.1.g00030.1.am.mk, Zpz_sc03229.1.g00090.1.sm.mk, Zpz_sc00318.1.g00180.1.sm.mkhc, Zpz_sc05153.1.g00010.1.am.mk, Zpz_sc00108.1.g00250.1.sm.mk, Zpz_sc00381.1.g00190.1.am.mkhc, Zpz_sc00945.1.g00110.1.sm.mkhc, Zpz_sc00291.1.g00220.1.sm.mk, Zpz_sc03719.1.g00030.1.sm.mk, Zpz_sc00030.1.g00420.1.sm.mk, Zpz_sc00034.1.g00640.1.sm.mkhc, Zpz_sc03188.1.g00050.1.am.mk, Zpz_sc00985.1.g00110.1.sm.mkhc, Zpz_sc01489.1.g00070.1.am.mk, Zpz_sc02438.1.g00020.1.sm.mk, Zpz_sc01856.1.g00010.1.am.mk, Zpz_sc01033.1.g00010.1.am.mk, Zpz_sc00195.1.g00220.1.sm.mkhc, Zpz_sc00238.1.g00140.1.sm.mkhc, Zpz_sc00636.1.g00070.1.sm.mk, Zpz_sc00011.1.g00760.1.sm.mk,
Zpz_sc00688.1.g00130.1.sm.mkhc, Zpz_sc02851.1.g00130.1.am.mk, Zpz_sc00337.1.g00340.1.sm.mk, Zpz_sc03672.1.g00010.1.sm.mk, Zpz_sc00372.1.g00250.1.es.mkhc, Zpz_sc00650.1.g00100.1.sm.mk, Zpz_sc03221.1.g00060.1.am.mk, Zpz_sc05528.1.g00030.1.sm.mkhc, Zpz_sc01750.1.g00020.1.sm.mk, Zpz_sc03080.1.g00030.1.es.mkhc, Zpz_sc00774.1.g00060.1.sm.mkhc, Zpz_sc00497.1.g00100.1.am.mk, Zpz_sc00385.1.g00490.1.am.mk, Zpz_sc00259.1.g00280.1.am.mk, Zpz_sc00239.1.g00420.1.am.mk, Zpz_sc00145.1.g00400.1.am.mk, Zpz_sc00856.1.g00080.1.sm.mk, Zpz_sc04281.1.g00020.1.sm.mk, Zpz_sc01429.1.g00190.1.sm.mkhc, Zpz_sc01879.1.g00180.1.sm.mkhc, Zpz_sc04295.1.g00060.1.am.mkhc, Zpz_sc00422.1.g00380.1.sm.mk, Zpz_sc01710.1.g00050.1.sm.mk, Zpz_sc02536.1.g00010.1.am.mk, Zpz_sc00553.1.g00340.1.am.mk,
Zpz_sc00365.1.g00180.1.sm.mkhc, Zpz_sc00268.1.g00200.1.sm.mk, Zpz_sc00481.1.g00160.1.sm.mkhc, Zpz_sc00237.1.g00430.1.am.mk, Zpz_sc00589.1.g00020.1.sm.mkhc, Zpz_sc05403.1.g00010.1.am.mk, Zpz_sc04659.1.g00050.1.am.mk, Zpz_sc01709.1.g00030.1.am.mk, Zpz_sc02833.1.g00060.1.am.mk, Zpz_sc02395.1.g00100.1.sm.mkhc, Zpz_sc01331.1.g00200.1.sm.mkhc, Zpz_sc00407.1.g00270.1.am.mkhc, Zpz_sc03958.1.g00020.1.am.mk, Zpz_sc01088.1.g00080.1.am.mk, Zpz_sc01105.1.g00150.1.sm.mk, Zpz_sc00134.1.g00410.1.sm.mk, Zpz_sc02009.1.g00160.1.am.mkhc, Zpz_sc00371.1.g00340.1.am.mkhc, Zpz_sc00593.1.g00110.1.am.mk, Zpz_sc00412.1.g00190.1.am.mkhc, Zpz_sc00598.1.g00110.1.sm.mk, Zpz_sc05755.1.g00020.1.sm.mk, Zpz_sc00791.1.g00120.1.sm.mk, Zpz_sc00357.1.g00310.1.am.mk, Zpz_sc00465.1.g00270.1.sm.mk,
Zpz_sc00001.1.g01930.1.am.mk, Zpz_sc00368.1.g00010.1.am.mk, Zpz_sc00127.1.g00430.1.sm.mk, Zpz_sc06957.1.g00010.1.am.mk, Zpz_sc01222.1.g00080.1.sm.mk, Zpz_sc00485.1.g00090.1.sm.mk, Zpz_sc01055.1.g00260.1.am.mk, Zpz_sc00867.1.g00110.1.am.mk, Zpz_sc04119.1.g00010.1.sm.mkhc, Zpz_sc01091.1.g00050.1.am.mk, Zpz_sc06276.1.g00010.1.am.mk, Zpz_sc00794.1.g00240.1.sm.mkhc, Zpz_sc00050.1.g00910.1.sm.mk, Zpz_sc05237.1.g00010.1.sm.mkhc, Zpz_sc02132.1.g00100.1.sm.mkhc, Zpz_sc01555.1.g00100.1.sm.mk, Zpz_sc00104.1.g00510.1.sm.mk, Zpz_sc00135.1.g00130.1.sm.mkhc, Zpz_sc01674.1.g00020.1.am.mk, Zpz_sc06679.1.g00010.1.am.mk, Zpz_sc00269.1.g00160.1.sm.mk, Zpz_sc04083.1.g00020.1.sm.mk, Zpz_sc00177.1.g00240.1.am.mk, Zpz_sc06628.1.g00010.1.am.mk, Zpz_sc02492.1.g00050.1.am.mk,
Zpz_sc02724.1.g00060.1.sm.mkhc, Zpz_sc02507.1.g00040.1.sm.mkhc, Zpz_sc00511.1.g00230.1.sm.mk, Zpz_sc03054.1.g00050.1.am.mk, Zpz_sc01128.1.g00240.1.am.mk, Zpz_sc00057.1.g00090.1.am.mk, Zpz_sc03328.1.g00020.1.am.mk, Zpz_sc02171.1.g00070.1.sm.mk, Zpz_sc01229.1.g00050.1.sm.mk, Zpz_sc03073.1.g00080.1.am.mk, Zpz_sc02324.1.g00110.1.am.mkhc, Zpz_sc00771.1.g00120.1.sm.mk, Zpz_sc00171.1.g00140.1.sm.mkhc, Zpz_sc01407.1.g00070.1.am.mk, Zpz_sc00808.1.g00100.1.am.mk, Zpz_sc00148.1.g00510.1.sm.mkhc, Zpz_sc00426.1.g00330.1.sm.mk, Zpz_sc00409.1.g00020.1.sm.mkhc, Zpz_sc01164.1.g00150.1.sm.mkhc, Zpz_sc01093.1.g00190.1.sm.mkhc, Zpz_sc00847.1.g00150.1.am.mk, Zpz_sc00097.1.g00550.1.sm.mkhc, Zpz_sc00245.1.g00200.1.sm.mk, Zpz_sc01796.1.g00130.1.sm.mkhc, Zpz_sc00563.1.g00140.1.sm.mkhc,
Zpz_sc05012.1.g00020.1.am.mk, Zpz_sc01860.1.g00140.1.am.mk, Zpz_sc01734.1.g00070.1.sm.mkhc, Zpz_sc01114.1.g00100.1.am.mkhc, Zpz_sc01334.1.g00050.1.am.mk, Zpz_sc00627.1.g00030.1.am.mk, Zpz_sc00796.1.g00130.1.sm.mkhc, Zpz_sc02862.1.g00020.1.sm.mk, Zpz_sc03329.1.g00010.1.am.mk, Zpz_sc00117.1.g00070.1.am.mk, Zpz_sc00661.1.g00220.1.sm.mk, Zpz_sc02716.1.g00090.1.sm.mk, Zpz_sc02291.1.g00100.1.sm.mkhc, Zpz_sc00942.1.g00020.1.am.mk, Zpz_sc04639.1.g00060.1.am.mkhc, Zpz_sc00018.1.g00650.1.am.mkhc, Zpz_sc00721.1.g00190.1.am.mk, Zpz_sc01066.1.g00090.1.sm.mk, Zpz_sc04062.1.g00020.1.sm.mkhc, Zpz_sc00620.1.g00150.1.sm.mk, Zpz_sc00003.1.g01450.1.am.mkhc, Zpz_sc00018.1.g00230.1.am.mk, Zpz_sc02457.1.g00080.1.am.mk, Zpz_sc02013.1.g00010.1.sm.mkhc, Zpz_sc00751.1.g00160.1.am.mk,
Zpz_sc03143.1.g00010.1.sm.mk, Zpz_sc04706.1.g00020.1.sm.mkhc, Zpz_sc00435.1.g00280.1.am.mk, Zpz_sc00515.1.g00090.1.am.mk, Zpz_sc01035.1.g00060.1.sm.mk, Zpz_sc00105.1.g00300.1.sm.mkhc, Zpz_sc00497.1.g00260.1.am.mk, Zpz_sc02191.1.g00120.1.am.mkhc, Zpz_sc00008.1.g01140.1.am.mk, Zpz_sc03668.1.g00090.1.am.mk, Zpz_sc00525.1.g00020.1.sm.mkhc, Zpz_sc00713.1.g00270.1.am.mk, Zpz_sc00556.1.g00190.1.sm.mkhc, Zpz_sc01310.1.g00100.1.am.mkhc, Zpz_sc01323.1.g00160.1.am.mk, Zpz_sc03818.1.g00020.1.sm.mkhc, Zpz_sc00165.1.g00430.1.sm.mk, Zpz_sc01779.1.g00090.1.am.mkhc, Zpz_sc02463.1.g00140.1.sm.mk, Zpz_sc00971.1.g00100.1.am.mk, Zpz_sc00110.1.g00560.1.sm.mkhc, Zpz_sc01422.1.g00160.1.sm.mkhc, Zpz_sc04364.1.g00030.1.am.mkhc, Zpz_sc02812.1.g00100.1.am.mk, Zpz_sc00838.1.g00320.1.sm.mkhc,
Zpz_sc00581.1.g00050.1.am.mk, Zpz_sc01051.1.g00150.1.sm.mk, Zpz_sc00273.1.g00140.1.am.mk, Zpz_sc00002.1.g01380.1.am.mk, Zpz_sc02219.1.g00040.1.sm.mkhc, Zpz_sc01247.1.g00160.1.sm.mk, Zpz_sc00036.1.g00870.1.sm.mk, Zpz_sc01369.1.g00090.1.sm.mk, Zpz_sc03211.1.g00030.1.am.mk, Zpz_sc02057.1.g00050.1.sm.mk, Zpz_sc01944.1.g00070.1.sm.mk, Zpz_sc01416.1.g00080.1.sm.mkhc, Zpz_sc01894.1.g00060.1.am.mk, Zpz_sc00192.1.g00470.1.am.mk, Zpz_sc00276.1.g00260.1.am.mkhc, Zpz_sc01970.1.g00110.1.am.mk, Zpz_sc00110.1.g00110.1.am.mkhc, Zpz_sc00500.1.g00140.1.sm.mkhc, Zpz_sc02953.1.g00070.1.am.mk, Zpz_sc03889.1.g00010.1.am.mk, Zpz_sc00005.1.g00250.1.am.mkhc, Zpz_sc00015.1.g00400.1.am.mk, Zpz_sc00174.1.g00270.1.am.mk, Zpz_sc00865.1.g00080.1.sm.mkhc, Zpz_sc00385.1.g00180.1.sm.mk,
Zpz_sc02112.1.g00020.1.am.mkhc, Zpz_sc00818.1.g00050.1.sm.mkhc, Zpz_sc07704.1.g00010.1.sm.mk, Zpz_sc02009.1.g00090.1.sm.mk, Zpz_sc00790.1.g00100.1.am.mk, Zpz_sc02168.1.g00080.1.sm.mk, Zpz_sc02075.1.g00180.1.sm.mk, Zpz_sc01291.1.g00090.1.sm.mkhc, Zpz_sc02003.1.g00120.1.sm.mkhc, Zpz_sc02020.1.g00010.1.sm.mkhc, Zpz_sc01753.1.g00050.1.sm.mkhc, Zpz_sc01039.1.g00150.1.sm.mk, Zpz_sc00584.1.g00140.1.sm.mkhc, Zpz_sc00615.1.g00200.1.sm.mk, Zpz_sc02752.1.g00100.1.am.mk, Zpz_sc01369.1.g00170.1.sm.mkhc, Zpz_sc01252.1.g00070.1.sm.mkhc, Zpz_sc01695.1.g00050.1.am.mk, Zpz_sc00471.1.g00090.1.sm.mkhc, Zpz_sc01253.1.g00230.1.sm.mkhc, Zpz_sc02213.1.g00100.1.am.mk, Zpz_sc02218.1.g00100.1.sm.mkhc, Zpz_sc03200.1.g00010.1.sm.mk, Zpz_sc03498.1.g00020.1.am.mk, Zpz_sc00077.1.g00140.1.sm.mk,
Zpz_sc00692.1.g00030.1.am.mkhc, Zpz_sc00866.1.g00110.1.am.mkhc, Zpz_sc00496.1.g00060.1.sm.mk, Zpz_sc00629.1.g00060.1.am.mk, Zpz_sc06272.1.g00020.1.sm.mk, Zpz_sc00900.1.g00280.1.am.mkhc, Zpz_sc01697.1.g00180.1.sm.mkhc, Zpz_sc01591.1.g00150.1.sm.mkhc, Zpz_sc04638.1.g00010.1.sm.mkhc, Zpz_sc02785.1.g00070.1.am.mk, Zpz_sc00576.1.g00300.1.sm.mkhc, Zpz_sc00851.1.g00010.1.sm.mk, Zpz_sc00598.1.g00130.1.sm.mkhc, Zpz_sc03672.1.g00020.1.am.mk, Zpz_sc01401.1.g00170.1.sm.mk, Zpz_sc01360.1.g00030.1.am.mkhc, Zpz_sc00121.1.g00540.1.am.mk, Zpz_sc00134.1.g00110.1.am.mkhc, Zpz_sc00582.1.g00050.1.sm.mkhc, Zpz_sc00131.1.g00100.1.am.mk, Zpz_sc01889.1.g00020.1.sm.mk, Zpz_sc02038.1.g00010.1.am.mk, Zpz_sc02620.1.g00030.1.sm.mkhc, Zpz_sc00013.1.g00730.1.am.mkhc, Zpz_sc00372.1.g00340.1.am.mk,
Zpz_sc00557.1.g00210.1.am.mk, Zpz_sc00120.1.g00370.1.am.mk, Zpz_sc01777.1.g00040.1.am.mk, Zpz_sc01259.1.g00040.1.am.mk, Zpz_sc00341.1.g00470.1.am.mk, Zpz_sc00802.1.g00300.1.sm.mk, Zpz_sc01855.1.g00080.1.am.mk, Zpz_sc00265.1.g00130.1.sm.mk, Zpz_sc00223.1.g00450.1.am.mk, Zpz_sc00466.1.g00440.1.sm.mk, Zpz_sc00001.1.g02270.1.sm.mk, Zpz_sc04141.1.g00020.1.sm.mkhc, Zpz_sc01959.1.g00120.1.am.mk, Zpz_sc00791.1.g00070.1.sm.mkhc, Zpz_sc01579.1.g00020.1.sm.mkhc, Zpz_sc00063.1.g00420.1.am.mk, Zpz_sc00659.1.g00030.1.sm.mkhc, Zpz_sc02862.1.g00040.1.am.mk, Zpz_sc01238.1.g00060.1.sm.mkhc, Zpz_sc00108.1.g00590.1.am.mk, Zpz_sc00001.1.g00190.1.am.mkhc, Zpz_sc00192.1.g00010.1.am.mk, Zpz_sc04757.1.g00010.1.am.mk, Zpz_sc00709.1.g00220.1.am.mk, Zpz_sc00934.1.g00260.1.sm.mkhc,
Zpz_sc00492.1.g00010.1.sm.mkhc, Zpz_sc03059.1.g00060.1.am.mk, Zpz_sc01733.1.g00040.1.sm.mk, Zpz_sc00412.1.g00340.1.sm.mkhc, Zpz_sc00420.1.g00010.1.sm.mkhc, Zpz_sc00684.1.g00040.1.am.mkhc, Zpz_sc00395.1.g00400.1.sm.mkhc, Zpz_sc00477.1.g00130.1.sm.mk, Zpz_sc00004.1.g01410.1.sm.mkhc, Zpz_sc00539.1.g00290.1.am.mk, Zpz_sc01245.1.g00110.1.am.mk, Zpz_sc04701.1.g00010.1.am.mk, Zpz_sc01477.1.g00040.1.sm.mkhc, Zpz_sc01158.1.g00130.1.am.mk, Zpz_sc00162.1.g00250.1.am.mk, Zpz_sc00854.1.g00220.1.am.mk, Zpz_sc00244.1.g00260.1.am.mk, Zpz_sc03477.1.g00050.1.es.mkhc, Zpz_sc00381.1.g00080.1.sm.mkhc, Zpz_sc00121.1.g00430.1.sm.mkhc, Zpz_sc01238.1.g00110.1.sm.mk, Zpz_sc00180.1.g00080.1.sm.mkhc, Zpz_sc01901.1.g00040.1.sm.mkhc, Zpz_sc00032.1.g00770.1.am.mk, Zpz_sc04517.1.g00030.1.sm.mkhc,
Zpz_sc02118.1.g00050.1.sm.mk, Zpz_sc00530.1.g00150.1.sm.mkhc, Zpz_sc00603.1.g00110.1.am.mk, Zpz_sc01038.1.g00130.1.sm.mkhc, Zpz_sc00209.1.g00060.1.sm.mkhc, Zpz_sc04873.1.g00040.1.sm.mk, Zpz_sc01187.1.g00080.1.sm.mk, Zpz_sc00243.1.g00180.1.sm.mk, Zpz_sc00778.1.g00120.1.am.mk, Zpz_sc00941.1.g00100.1.sm.mkhc, Zpz_sc02220.1.g00070.1.sm.mk, Zpz_sc00764.1.g00240.1.am.mk, Zpz_sc00428.1.g00050.1.sm.mkhc, Zpz_sc03853.1.g00040.1.am.mk, Zpz_sc00048.1.g00210.1.am.mk, Zpz_sc00497.1.g00240.1.am.mk, Zpz_sc02734.1.g00070.1.am.mk, Zpz_sc00559.1.g00180.1.sm.mkhc, Zpz_sc00356.1.g00450.1.sm.mkhc, Zpz_sc00971.1.g00010.1.am.mk, Zpz_sc00020.1.g00850.1.sm.mkhc, Zpz_sc01201.1.g00220.1.am.mk, Zpz_sc03507.1.g00070.1.sm.mk, Zpz_sc00130.1.g00140.1.sm.mk, Zpz_sc00986.1.g00160.1.am.mk,
Zpz_sc01036.1.g00060.1.am.mkhc, Zpz_sc04224.1.g00070.1.es.mkhc, Zpz_sc01898.1.g00060.1.sm.mk, Zpz_sc01144.1.g00070.1.es.mkhc, Zpz_sc00844.1.g00240.1.sm.mkhc, Zpz_sc00954.1.g00180.1.am.mk, Zpz_sc00020.1.g00800.1.am.mk, Zpz_sc00655.1.g00260.1.am.mk, Zpz_sc02998.1.g00050.1.am.mk, Zpz_sc02937.1.g00050.1.sm.mk, Zpz_sc02826.1.g00020.1.sm.mkhc, Zpz_sc00966.1.g00140.1.am.mkhc, Zpz_sc01803.1.g00160.1.sm.mkhc, Zpz_sc00315.1.g00070.1.sm.mkhc, Zpz_sc03182.1.g00020.1.am.mkhc, Zpz_sc00887.1.g00070.1.am.mk, Zpz_sc00347.1.g00120.1.am.mk, Zpz_sc00797.1.g00160.1.am.mkhc, Zpz_sc01214.1.g00010.1.am.mk, Zpz_sc02729.1.g00010.1.sm.mk, Zpz_sc04810.1.g00020.1.am.mk, Zpz_sc01858.1.g00090.1.am.mk, Zpz_sc04307.1.g00030.1.am.mk, Zpz_sc00358.1.g00430.1.sm.mkhc, Zpz_sc04284.1.g00030.1.sm.mkhc,
Zpz_sc00003.1.g00790.1.am.mk, Zpz_sc02229.1.g00050.1.sm.mk, Zpz_sc01481.1.g00050.1.sm.mkhc, Zpz_sc00696.1.g00090.1.sm.mk, Zpz_sc00374.1.g00320.1.am.mk, Zpz_sc01663.1.g00120.1.am.mkhc, Zpz_sc00966.1.g00180.1.sm.mk, Zpz_sc00096.1.g00200.1.sm.mkhc, Zpz_sc02797.1.g00010.1.am.mk, Zpz_sc00933.1.g00200.1.am.mk, Zpz_sc02812.1.g00010.1.sm.mkhc, Zpz_sc00032.1.g00300.1.am.mk, Zpz_sc01478.1.g00050.1.sm.mkhc, Zpz_sc01938.1.g00050.1.sm.mkhc, Zpz_sc00161.1.g00240.1.am.mkhc, Zpz_sc00253.1.g00390.1.sm.mkhc, Zpz_sc00277.1.g00390.1.sm.mkhc, Zpz_sc02202.1.g00040.1.sm.mkhc, Zpz_sc02144.1.g00150.1.am.mk, Zpz_sc01706.1.g00150.1.sm.mk, Zpz_sc00008.1.g01300.1.am.mk, Zpz_sc00259.1.g00080.1.sm.mk, Zpz_sc00087.1.g00380.1.am.mk, Zpz_sc00857.1.g00200.1.am.mk, Zpz_sc02356.1.g00020.1.am.mk,
Zpz_sc00578.1.g00270.1.sm.mkhc, Zpz_sc01536.1.g00050.1.am.mk, Zpz_sc00141.1.g00110.1.sm.mk, Zpz_sc01292.1.g00150.1.am.mk, Zpz_sc01024.1.g00060.1.sm.mkhc, Zpz_sc00017.1.g00510.1.sm.mkhc, Zpz_sc00717.1.g00050.1.am.mk, Zpz_sc00435.1.g00330.1.am.mkhc, Zpz_sc01012.1.g00110.1.sm.mk, Zpz_sc00025.1.g00410.1.am.mk, Zpz_sc00265.1.g00170.1.am.mk, Zpz_sc03913.1.g00010.1.sm.mk, Zpz_sc05850.1.g00020.1.sm.mkhc, Zpz_sc01944.1.g00060.1.sm.mk, Zpz_sc00058.1.g00320.1.sm.mkhc, Zpz_sc01795.1.g00130.1.am.mk, Zpz_sc00013.1.g00110.1.sm.mkhc, Zpz_sc00636.1.g00090.1.sm.mk, Zpz_sc00280.1.g00110.1.am.mk, Zpz_sc04505.1.g00010.1.am.mk, Zpz_sc00410.1.g00280.1.sm.mkhc, Zpz_sc00069.1.g00090.1.am.mk, Zpz_sc01752.1.g00080.1.sm.mk, Zpz_sc00859.1.g00060.1.sm.mk, Zpz_sc00890.1.g00180.1.am.mk,
Zpz_sc02181.1.g00010.1.sm.mk, Zpz_sc01535.1.g00080.1.sm.mkhc, Zpz_sc02794.1.g00070.1.am.mk, Zpz_sc02354.1.g00010.1.am.mk, Zpz_sc00952.1.g00090.1.am.mk, Zpz_sc03621.1.g00040.1.sm.mkhc, Zpz_sc01662.1.g00120.1.sm.mkhc, Zpz_sc00029.1.g00230.1.sm.mkhc, Zpz_sc00164.1.g00100.1.sm.mkhc, Zpz_sc02893.1.g00020.1.sm.mkhc, Zpz_sc01532.1.g00050.1.sm.mkhc, Zpz_sc02988.1.g00030.1.am.mk, Zpz_sc06588.1.g00010.1.am.mk, Zpz_sc02262.1.g00020.1.sm.mkhc, Zpz_sc01309.1.g00100.1.am.mk, Zpz_sc00952.1.g00040.1.am.mk, Zpz_sc00276.1.g00120.1.am.mkhc, Zpz_sc02621.1.g00070.1.am.mk, Zpz_sc00015.1.g00720.1.sm.mkhc, Zpz_sc02121.1.g00080.1.am.mk, Zpz_sc01700.1.g00020.1.sm.mk, Zpz_sc05359.1.g00020.1.am.mk, Zpz_sc02052.1.g00010.1.am.mk, Zpz_sc01671.1.g00160.1.sm.mk, Zpz_sc01618.1.g00170.1.sm.mkhc
